AMP biosynthesis via de novo pathway in Palleronia abyssalis

Class: Purine metabolism. Proteins placed by automatic annotation (unreviewed entries).

Sub-pathway: AMP from IMP
Step 1 of 2: adenylosuccinate synthase (EC 6.3.4.4). Genes: purA (PAA8504_02636, A0A2R8BX96)
  IMP + L-aspartate + GTP = N(6)-(1,2-dicarboxyethyl)-AMP + GDP + phosphate + 2 H(+) [RHEA:15753]
Step 2 of 2: adenylosuccinate lyase (EC 4.3.2.2). Genes: purB (PAA8504_04084, A0A2R8C1D0)
  N(6)-(1,2-dicarboxyethyl)-AMP = fumarate + AMP [RHEA:16853]
  (2S)-2-[5-amino-1-(5-phospho-beta-D-ribosyl)imidazole-4-carboxamido]succinate = 5-amino-1-(5-phospho-beta-D-ribosyl)imidazole-4-carboxamide + fumarate [RHEA:23920]
